Ubiquinone and other terpenoid-quinone biosynthesis - Sporosarcina pasteurii
KEGG pathway spae00130
Organism: Sporosarcina pasteurii (Prokaryotes > Bacteria > Bacilli > Sporosarcina)
Derived from the reference map by orthology, which does not show that the pathway is active here.
Only part of this genome's gene assignments is listed here.
Class: Metabolism > Metabolism of cofactors and vitamins

[Menaquinone biosynthesis, chorismate (+ polyprenyl-PP) => menaquinol (module M00116, partly present)]
1. Chorismate <=> Isochorismate (R01717, EC 5.4.4.2). Catalysed by menaquinone-specific isochorismate synthase: E2C16_01645.
2. Isochorismate => 2-Succinyl-5-enolpyruvyl-6-hydroxy-3-cyclohexene-1-carboxylate. Isochorismate + 2-Oxoglutarate <=> 2-Succinyl-5-enolpyruvyl-6-hydroxy-3-cyclohexene-1-carboxylate + CO2 (R08165, EC 2.2.1.9). Catalysed by 2-succinyl-5-enolpyruvyl-6-hydroxy-3-cyclohexene-1-carboxylate synthase: menD (E2C16_01650).
3. 2-Succinyl-5-enolpyruvyl-6-hydroxy-3-cyclohexene-1-carboxylate => (1R,6R)-6-Hydroxy-2-succinylcyclohexa-2,4-diene-1-carboxylate. 2-Succinyl-5-enolpyruvyl-6-hydroxy-3-cyclohexene-1-carboxylate <=> (1R,6R)-6-Hydroxy-2-succinylcyclohexa-2,4-diene-1-carboxylate + Pyruvate (R08166, EC 4.2.99.20). Catalysed by 2-succinyl-6-hydroxy-2,4-cyclohexadiene-1-carboxylate synthase: menH (E2C16_01655).
4. (1R,6R)-6-Hydroxy-2-succinylcyclohexa-2,4-diene-1-carboxylate => 2-Succinylbenzoate. 2-Succinylbenzoate + H2O <=> (1R,6R)-6-Hydroxy-2-succinylcyclohexa-2,4-diene-1-carboxylate (R04031, EC 4.2.1.113). Catalysed by o-succinylbenzoate synthase: menC (E2C16_01670), menC (E2C16_04015).
5. 2-Succinylbenzoate => 2-Succinylbenzoyl-CoA. ATP + 2-Succinylbenzoate + CoA <=> AMP + Diphosphate + 2-Succinylbenzoyl-CoA (R04030, EC 6.2.1.26). Catalysed by o-succinylbenzoate---CoA ligase: menE (E2C16_01665).
6. 2-Succinylbenzoyl-CoA <=> 1,4-Dihydroxy-2-naphthoyl-CoA. 2-Succinylbenzoyl-CoA <=> 1,4-Dihydroxy-2-naphthoyl-CoA + H2O (R07263, EC 4.1.3.36). Catalysed by naphthoate synthase: menB (E2C16_01660).
7. 1,4-Dihydroxy-2-naphthoyl-CoA => 1,4-Dihydroxy-2-naphthoate. Reaction R07262.
8. 1,4-Dihydroxy-2-naphthoate + all-trans-Polyprenyl diphosphate => Demethylmenaquinol. all-trans-Polyprenyl diphosphate + 1,4-Dihydroxy-2-naphthoate <=> Demethylmenaquinol + Diphosphate + CO2 (R10757, EC 2.5.1.74). Catalysed by 1,4-dihydroxy-2-naphthoate polyprenyltransferase: E2C16_01640.
9. Demethylmenaquinol => Menaquinol. Demethylmenaquinol + S-Adenosyl-L-methionine <=> Menaquinol + S-Adenosyl-L-homocysteine (R09736, EC 2.1.1.163). Catalysed by demethylmenaquinone methyltransferase / 2-methoxy-6-polyprenyl-1,4-benzoquinol methylase: E2C16_07460.

[Further reactions]
* 2-Methoxy-6-all-trans-polyprenyl-1,4-benzoquinol => 5-Methoxy-2-methyl-3-(all-trans-polyprenyl)benzene-1,4-diol. S-Adenosyl-L-methionine + 2-Methoxy-6-all-trans-polyprenyl-1,4-benzoquinol <=> S-Adenosyl-L-homocysteine + 5-Methoxy-2-methyl-3-(all-trans-polyprenyl)benzene-1,4-diol (R09737, EC 2.1.1.201). Catalysed by demethylmenaquinone methyltransferase / 2-methoxy-6-polyprenyl-1,4-benzoquinol methylase: E2C16_07460.
* Phylloquinone => Phylloquinol. Phylloquinone + NADH + H+ <=> Phylloquinol + NAD+ (R03816, EC 1.6.5.2). Catalysed by NAD(P)H dehydrogenase (quinone): wrbA (E2C16_14015), wrbA (E2C16_14660).
* Menaquinone => Menaquinol. Menaquinone + H+ + NADH <=> Menaquinol + NAD+ (R02964, EC 1.6.5.2). Catalysed by NAD(P)H dehydrogenase (quinone): wrbA.
* 2-Polyprenyl-6-methoxy-1,4-benzoquinone + S-Adenosyl-L-methionine <=> 2-Polyprenyl-3-methyl-6-methoxy-1,4-benzoquinone + S-Adenosyl-L-homocysteine (R08774). Catalysed by demethylmenaquinone methyltransferase / 2-methoxy-6-polyprenyl-1,4-benzoquinol methylase: E2C16_07460.
